# DNA damage response > nucleotide excision repair (NER) > multi-functional TFIIh complex > core module

Organism: Populus trichocarpa
Source: MapMan bin assignment (PLAZA 5.0)

DNA damage response > nucleotide excision repair (NER) > multi-functional TFIIh complex > core module > subunit XPD (1):
- LOC7480701 (general transcription and DNA repair factor IIH helicase subunit XPD)

DNA damage response > nucleotide excision repair (NER) > multi-functional TFIIh complex > core module > subunit SSL1 (1):
LOC18097674

DNA damage response > nucleotide excision repair (NER) > multi-functional TFIIh complex > core module > subunit SSL2/XPB (1):
- LOC7472752 (general transcription and DNA repair factor IIH helicase subunit XPB1)

DNA damage response > nucleotide excision repair (NER) > multi-functional TFIIh complex > core module > subunit TFB1 (2):
LOC7466730, Potri.005G061432

DNA damage response > nucleotide excision repair (NER) > multi-functional TFIIh complex > core module > subunit TFB2 (1):
LOC7456803

DNA damage response > nucleotide excision repair (NER) > multi-functional TFIIh complex > core module > subunit TFB4 (1):
LOC7469148

DNA damage response > nucleotide excision repair (NER) > multi-functional TFIIh complex > core module > subunit TFB5 (2):
- LOC18094417 (general transcription and DNA repair factor IIH subunit TFB5)
- LOC7474985 (general transcription and DNA repair factor IIH subunit TFB5)

Identifier: 14.6.3.2
Parent bin: DNA damage response > nucleotide excision repair (NER) > multi-functional TFIIh complex
Child terms with annotated genes: DNA damage response > nucleotide excision repair (NER) > multi-functional TFIIh complex > core module > subunit XPD (1); DNA damage response > nucleotide excision repair (NER) > multi-functional TFIIh complex > core module > subunit SSL1 (1); DNA damage response > nucleotide excision repair (NER) > multi-functional TFIIh complex > core module > subunit SSL2/XPB (1); DNA damage response > nucleotide excision repair (NER) > multi-functional TFIIh complex > core module > subunit TFB1 (2); DNA damage response > nucleotide excision repair (NER) > multi-functional TFIIh complex > core module > subunit TFB2 (1); DNA damage response > nucleotide excision repair (NER) > multi-functional TFIIh complex > core module > subunit TFB4 (1); DNA damage response > nucleotide excision repair (NER) > multi-functional TFIIh complex > core module > subunit TFB5 (2)
